L-threonine biosynthesis in Zeaxanthinibacter enoshimensis

Class: Amino-acid biosynthesis. Proteins placed by automatic annotation (unreviewed entries).

Sub-pathway: L-threonine from L-aspartate
Step 1 of 5: aspartate kinase (EC 2.7.2.4). Genes: CLV82_0349 (A0A4R6TN63)
  L-aspartate + ATP = 4-phospho-L-aspartate + ADP [RHEA:23776]
Step 1 of 5: aspartate kinase (EC 2.7.2.4); homoserine dehydrogenase (EC 1.1.1.3). Genes: CLV82_1317 (A0A4R6TQ65), CLV82_1739 (A0A4R6TRC3)
  L-aspartate + ATP = 4-phospho-L-aspartate + ADP [RHEA:23776]
  L-homoserine + NAD(+) = L-aspartate 4-semialdehyde + NADH + H(+) [RHEA:15757]
  L-homoserine + NADP(+) = L-aspartate 4-semialdehyde + NADPH + H(+) [RHEA:15761]
Step 2 of 5: aspartate-semialdehyde dehydrogenase (EC 1.2.1.11). Genes: asd (CLV82_0731, A0A4R6TN18)
  L-aspartate 4-semialdehyde + phosphate + NADP(+) = 4-phospho-L-aspartate + NADPH + H(+) [RHEA:24284]
Step 4 of 5: homoserine kinase (EC 2.7.1.39). Genes: thrB (CLV82_1738, A0A4R6TMS9)
  L-homoserine + ATP = O-phospho-L-homoserine + ADP + H(+) [RHEA:13985]
Step 5 of 5: threonine synthase (EC 4.2.3.1). Genes: CLV82_1737 (A0A4R6TMG1)
  O-phospho-L-homoserine + H2O = L-threonine + phosphate [RHEA:10840]
